Redox homeostasis > thiol-based redox regulation > thioredoxin activities > plastidial thioredoxin (CDSP32)
Triticum aestivum, MapMan bin assignment (PLAZA 5.0)

Identifier: 10.4.3.10
Parent bin: Redox homeostasis > thiol-based redox regulation > thioredoxin activities

Genes assigned to this bin (3):
- LOC123139357 (thioredoxin-like protein CDSP32, chloroplastic)
- LOC123146004 (thioredoxin-like protein CDSP32, chloroplastic)
- TraesCS6A03G0943900
